Organism: Yersinia enterocolitica subsp. palearctica Y11. Proteins placed by automatic annotation (unreviewed entries).

Sub-pathway: L-glutamate and succinate from L-arginine
Step 1 of 5: arginine N-succinyltransferase (EC 2.3.1.109). Genes: astA (Y11_12261, A0A0H3NPD5)
  succinyl-CoA + L-arginine = N(2)-succinyl-L-arginine + CoA + H(+) [RHEA:15185]
Step 3 of 5: succinylornithine transaminase (EC 2.6.1.81). Genes: astC (Y11_12271, A0A0H3NR35)
  N(2)-succinyl-L-ornithine + 2-oxoglutarate = N-succinyl-L-glutamate 5-semialdehyde + L-glutamate [RHEA:16953]
Step 4 of 5: succinylglutamate-semialdehyde dehydrogenase (EC 1.2.1.71). Genes: astD (Y11_12251, A0A0H3NU99)
  N-succinyl-L-glutamate 5-semialdehyde + NAD(+) + H2O = N-succinyl-L-glutamate + NADH + 2 H(+) [RHEA:10812]
Step 5 of 5: succinylglutamate desuccinylase (EC 3.5.1.96). Genes: astE (Y11_12221, A0A0H3NR38)
  N-succinyl-L-glutamate + H2O = L-glutamate + succinate [RHEA:15169]

Pathway: L-arginine degradation via AST pathway (amino-acid degradation) in Yersinia enterocolitica subsp. palearctica Y11.
